A KEGG organism pathway
Organism: Pandoraea faecigallinarum (Prokaryotes > Bacteria > Betaproteobacteria > Pandoraea)
The steps and any description are KEGG's general ones. This genome's genes are matched to them by orthology.

## Reactions
- Adipyl-CoA => 5-Carboxy-2-pentenoyl-CoA. Adipyl-CoA + FAD <=> 5-Carboxy-2-pentenoyl-CoA + FADH2 (R06943, EC 1.3.99.-). Catalysed by acyl-CoA dehydrogenase: AB870_05485.
- 5-Carboxy-2-pentenoyl-CoA => (3S)-3-Hydroxyadipyl-CoA. 5-Carboxy-2-pentenoyl-CoA + H2O <=> (3S)-3-Hydroxyadipyl-CoA (R06942, EC 4.2.1.17). Catalysed by enoyl-CoA hydratase: AB870_08675.
- Cyclohexane => Cyclohexanol. Cyclohexane + Oxygen + NADH + H+ <=> Cyclohexanol + NAD+ + H2O (R06945, EC 1.14.15.3). Catalysed by alkane 1-monooxygenase: AB870_23570.

## Compounds on the reference map, across all species
Cyclohexanone; Cyclohexylamine; Cyclohexanol; 2-Hydroxycyclohexan-1-one; N-(6-Aminohexanoyl)-6-aminohexanoate; epsilon-Caprolactone; 3-Oxoadipyl-CoA; 6-Aminohexanoate; Cyclohexylsulfamate; 6-Hydroxyhexan-6-olide; trans-1,2-Cyclohexanediol; 1,8-Diazacyclotetradecane-2,9-dione; Adipate semialdehyde; 6-Hydroxyhexanoic acid; Adipate; Cyclohexane-1,2-dione; epsilon-Caprolactam; Cyclohexane; N-Cyclohexylformamide; Cyclohexyl isocyanide; cis-1,2-Cyclohexanediol; Adipyl-CoA; 5-Carboxy-2-pentenoyl-CoA; (3S)-3-Hydroxyadipyl-CoA; [N-(6-Aminohexanoyl)]n; 6-Aminohexanoate cyclic oligomer

The pathway described above: Caprolactam degradation - Pandoraea faecigallinarum
KEGG pathway pfg00930
Class: Metabolism > Xenobiotics biodegradation and metabolism

## Related pathways
- Benzoate degradation
